Organism: Pseudaminobacter salicylatoxidans. Proteins placed by automatic annotation (unreviewed entries).

Sub-pathway: heme A from heme O
Step 1 of 1: heme a synthase (EC 1.17.99.9). Genes: ctaA (C7441_102282, A0A316C7U4)
  Fe(II)-heme o + 2 A + H2O = Fe(II)-heme a + 2 AH2 [RHEA:63388]

Pathway: heme A biosynthesis (porphyrin-containing compound metabolism) in Pseudaminobacter salicylatoxidans.
